A KEGG organism pathway
Organism: Thermoanaerobacter mathranii (Prokaryotes > Bacteria > Clostridia > Thermoanaerobacter)
Derived from the reference map by orthology, which does not show that the pathway is active here.

[Genes]
  Tmath_0246: glycoside hydrolase family 2 sugar binding protein [K01190; EC 3.2.1.23]
  Tmath_1704: Beta-galactosidase [K01190; EC 3.2.1.23]
  Tmath_1702: glycosyl hydrolase 38 domain protein [K01191; EC 3.2.1.24]
  Tmath_0389: glycoside hydrolase family 2 sugar binding protein [K01192; EC 3.2.1.25]

The pathway described above: Other glycan degradation - Thermoanaerobacter mathranii
KEGG pathway tmt00511
Class: Metabolism > Glycan biosynthesis and metabolism
